One subsystem of Corynebacterium-Pseudopelargi (paromita98/RECONSTRUCTION-OF-GENOME-SCALE-METABOLIC-MODEL), a genome-scale metabolic model of Corynebacterium pseudopelargi: 5 reactions and 7 genes.

reaction | equation | compartment | EC | gene rule | PMID
Succinate-semialdehyde:NAD+ oxidoreductase | H2O + NAD + 4-Oxobutanoate → 2 H+ + NADH + Succinate | cytosol | 1.2.1.24 | NZ_CP033898_1_149869_148412 or NZ_CP033898_1_1668525_1667101 or NZ_CP033898_1_1733882_1732407 or NZ_CP033898_1_1740708_1742141 or NZ_CP033898_1_743720_742254 | -
Succinate-semialdehyde:NADP+ oxidoreductase | H2O + NADP + 4-Oxobutanoate → 2 H+ + NADPH + Succinate | cytosol | 1.2.1.79 | NZ_CP033898_1_149869_148412 or NZ_CP033898_1_1668525_1667101 or NZ_CP033898_1_1733882_1732407 or NZ_CP033898_1_1740714_1742144 or NZ_CP033898_1_743720_742254 | -
beta-alanine:2-oxoglutarate aminotransferase | 2-Oxoglutarate + beta-Alanine ⇌ L-Glutamate + 3-Oxopropanoate | cytosol | 2.6.1.120 | NZ_CP033898_1_650255_651541 | -
4-hydroxybutanoate:NADP+ oxidoreductase | H+ + NADPH + 4-Oxobutanoate → NADP + 4-Hydroxybutanoate | cytosol | 1.2.1.16 | NZ_CP033898_1_1668525_1667101 or NZ_CP033898_1_1733882_1732407 | -
4-Hydroxybutanoate:NAD+ oxidoreductase | H+ + NADH + 4-Oxobutanoate ⇌ NAD + 4-Hydroxybutanoate | cytosol | 1.2.1.16 | NZ_CP033898_1_1668525_1667101 or NZ_CP033898_1_1733882_1732407 | -

Subsystem: 4-aminobutanoate degradation III